Organism: Capsella rubella
Source: PlantRegMap
Method: promoter scan with the factor's binding motif, no further support

Genes with the motif in their promoter (145):
Carubv10027083m.g, Carubv10022943m.g, Carubv10023555m.g, Carubv10020045m.g, Carubv10022600m.g, Carubv10009865m.g, Carubv10006694m.g, Carubv10012206m.g, Carubv10028503m.g, Carubv10004412m.g, Carubv10013732m.g, Carubv10013203m.g, Carubv10019607m.g, Carubv10024651m.g, Carubv10028298m.g, Carubv10018170m.g, Carubv10010369m.g, Carubv10016144m.g, Carubv10023169m.g, Carubv10026435m.g, Carubv10013495m.g, Carubv10015310m.g, Carubv10005123m.g, Carubv10012560m.g, Carubv10002377m.g,
Carubv10024746m.g, Carubv10013485m.g, Carubv10014703m.g, Carubv10018422m.g, Carubv10009279m.g, Carubv10016497m.g, Carubv10023272m.g, Carubv10011919m.g, Carubv10014864m.g, Carubv10013178m.g, Carubv10014388m.g, Carubv10019923m.g, Carubv10002975m.g, Carubv10025847m.g, Carubv10007189m.g, Carubv10022486m.g, Carubv10024614m.g, Carubv10014838m.g, Carubv10024973m.g, Carubv10000389m.g, Carubv10005188m.g, Carubv10007373m.g, Carubv10020825m.g, Carubv10009537m.g, Carubv10023951m.g,
Carubv10009383m.g, Carubv10007058m.g, Carubv10010238m.g, Carubv10023284m.g, Carubv10012070m.g, Carubv10018030m.g, Carubv10025479m.g, Carubv10014486m.g, Carubv10007732m.g, Carubv10022961m.g, Carubv10013922m.g, Carubv10021664m.g, Carubv10013037m.g, Carubv10014654m.g, Carubv10017976m.g, Carubv10022942m.g, Carubv10020383m.g, Carubv10009211m.g, Carubv10011739m.g, Carubv10014357m.g, Carubv10022536m.g, Carubv10018868m.g, Carubv10011212m.g, Carubv10005194m.g, Carubv10003368m.g,
Carubv10003710m.g, Carubv10011006m.g, Carubv10007057m.g, Carubv10024171m.g, Carubv10027111m.g, Carubv10007839m.g, Carubv10020823m.g, Carubv10003845m.g, Carubv10022001m.g, Carubv10003591m.g, Carubv10007716m.g, Carubv10010465m.g, Carubv10015054m.g, Carubv10005922m.g, Carubv10018659m.g, Carubv10004473m.g, Carubv10027266m.g, Carubv10015941m.g, Carubv10012497m.g, Carubv10003459m.g, Carubv10026614m.g, Carubv10001003m.g, Carubv10006093m.g, Carubv10002471m.g, Carubv10014033m.g,
Carubv10022259m.g, Carubv10010928m.g, Carubv10011400m.g, Carubv10025513m.g, Carubv10010202m.g, Carubv10022990m.g, Carubv10002867m.g, Carubv10002734m.g, Carubv10007738m.g, Carubv10012943m.g, Carubv10021526m.g, Carubv10007015m.g, Carubv10027666m.g, Carubv10008585m.g, Carubv10022355m.g, Carubv10027464m.g, Carubv10023766m.g, Carubv10011303m.g, Carubv10018594m.g, Carubv10024431m.g, Carubv10005574m.g, Carubv10019850m.g, Carubv10008326m.g, Carubv10025577m.g, Carubv10019539m.g,
Carubv10025969m.g, Carubv10007379m.g, Carubv10002320m.g, Carubv10022255m.g, Carubv10004183m.g, Carubv10015180m.g, Carubv10022814m.g, Carubv10013759m.g, Carubv10003282m.g, Carubv10022246m.g, Carubv10006504m.g, Carubv10008354m.g, Carubv10002888m.g, Carubv10018986m.g, Carubv10001079m.g, Carubv10007221m.g, Carubv10001097m.g, Carubv10014039m.g, Carubv10001638m.g, Carubv10001627m.g

Regulon: Carubv10002559m.g targets
